Phenazine biosynthesis - Chromobacterium subtsugae
KEGG pathway csut00405
Organism: Chromobacterium subtsugae (Prokaryotes > Bacteria > Betaproteobacteria > Chromobacterium)
Projected from a reference pathway through KEGG orthologs, so not all of it need apply to this organism.
Only part of this genome's gene assignments is listed here.
Class: Metabolism > Biosynthesis of other secondary metabolites

[Reactions]
Chorismate => Anthranilate. Chorismate + L-Glutamine <=> Anthranilate + Pyruvate + L-Glutamate (R00986, EC 4.1.3.27). Catalysed by anthranilate synthase component I: trpE (U6115_10945); anthranilate synthase component II: U6115_14050.
